Pathway: Carbon fixation in photosynthetic organisms - Pectobacterium araliae
KEGG pathway parl00710
Organism: Pectobacterium araliae (Prokaryotes > Bacteria > Enterobacteria > Pectobacterium)
Genes are placed on KEGG's reference pathway by orthology. The organism may not use every step.
Only part of this genome's gene assignments is listed here.
Class: Metabolism > Energy metabolism

[CAM (Crassulacean acid metabolism), dark (module M00168, complete in this genome)]
Step 1: Phosphoenolpyruvate + CO2 => Oxaloacetate. Orthophosphate + Oxaloacetate <=> H2O + Phosphoenolpyruvate + CO2 (R00345, EC 4.1.1.31). Catalysed by phosphoenolpyruvate carboxylase: ppc (PEC302110_01210).
Step 2: Oxaloacetate => (S)-Malate. (S)-Malate + NAD+ <=> Oxaloacetate + NADH + H+ (R00342, EC 1.1.1.37). Catalysed by malate dehydrogenase: mdh (PEC302110_33600).

[Reductive pentose phosphate cycle (Calvin cycle) (module M00165, partly present)]
Step 1: CO2 + D-Ribulose 1,5-bisphosphate => 3-Phospho-D-glycerate. Reaction R00024.
Step 2: 3-Phospho-D-glycerate => 3-Phospho-D-glyceroyl phosphate. ATP + 3-Phospho-D-glycerate <=> ADP + 3-Phospho-D-glyceroyl phosphate (R01512, EC 2.7.2.3). Catalysed by phosphoglycerate kinase: pgk (PEC302110_05110).
Step 3: 3-Phospho-D-glyceroyl phosphate => D-Glyceraldehyde 3-phosphate. D-Glyceraldehyde 3-phosphate + Orthophosphate + NAD+ <=> 3-Phospho-D-glyceroyl phosphate + NADH + H+ (R01061, EC 1.2.1.12). Catalysed by glyceraldehyde 3-phosphate dehydrogenase (phosphorylating): gapA (PEC302110_19540).
Step 4: D-Glyceraldehyde 3-phosphate <=> Glycerone phosphate (R01015, EC 5.3.1.1). Catalysed by triosephosphate isomerase (TIM): tpiA (PEC302110_38440).
Step 5: D-Glyceraldehyde 3-phosphate + Glycerone phosphate => D-Fructose 1,6-bisphosphate. Reaction R01068.
Step 6: D-Fructose 1,6-bisphosphate => D-Fructose 6-phosphate. D-Fructose 1,6-bisphosphate + H2O <=> D-Fructose 6-phosphate + Orthophosphate (R00762, EC 3.1.3.11). Catalysed by fructose-1,6-bisphosphatase II: glpX (PEC302110_38400); fructose-1,6-bisphosphatase I: fbp (PEC302110_04970).
Step 7: D-Fructose 6-phosphate + D-Glyceraldehyde 3-phosphate <=> D-Erythrose 4-phosphate + D-Xylulose 5-phosphate (R01067, EC 2.2.1.1). Catalysed by transketolase: tkt (PEC302110_05090).
Step 8: D-Erythrose 4-phosphate + Glycerone phosphate => Sedoheptulose 1,7-bisphosphate. Reaction R01829.
Step 9: From the product of step 7: D-Erythrose 4-phosphate + D-Fructose 6-phosphate => Sedoheptulose 7-phosphate + D-Glyceraldehyde 3-phosphate. Sedoheptulose 7-phosphate + D-Glyceraldehyde 3-phosphate <=> D-Erythrose 4-phosphate + D-Fructose 6-phosphate (R08575, EC 2.2.1.2). Catalysed by transaldolase: tal (PEC302110_05360).
Step 10: From the product of step 8: Sedoheptulose 1,7-bisphosphate => Sedoheptulose 7-phosphate. Reaction R01845.
Step 11: Sedoheptulose 7-phosphate + D-Glyceraldehyde 3-phosphate <=> D-Ribose 5-phosphate + D-Xylulose 5-phosphate (R01641, EC 2.2.1.1). Catalysed by transketolase: tkt.
Step 12: D-Ribose 5-phosphate <=> D-Ribulose 5-phosphate (R01056, EC 5.3.1.6). Catalysed by ribose 5-phosphate isomerase A: rpiA (PEC302110_05170).
Step 13: From the product of step 11: D-Xylulose 5-phosphate => D-Ribulose 5-phosphate. D-Ribulose 5-phosphate <=> D-Xylulose 5-phosphate (R01529, EC 5.1.3.1). Catalysed by ribulose-phosphate 3-epimerase: rpe (PEC302110_02850).
Step 14: D-Ribulose 5-phosphate => D-Ribulose 1,5-bisphosphate. Reaction R01523.

[Further reactions]
Oxaloacetate => Phosphoenolpyruvate. ATP + Oxaloacetate <=> ADP + Phosphoenolpyruvate + CO2 (R00341, EC 4.1.1.49). Catalysed by phosphoenolpyruvate carboxykinase (ATP): pckA (PEC302110_02680).
(S)-Malate <=> Pyruvate + CO2. (S)-Malate + NADP+ <=> Pyruvate + CO2 + NADPH + H+ (R00216, EC 1.1.1.40). Catalysed by malate dehydrogenase (oxaloacetate-decarboxylating)(NADP+): maeB (PEC302110_07690).

[Modules complete in this genome]
CAM (Crassulacean acid metabolism), dark (M00168)
